Isopentenyl diphosphate biosynthesis via DXP pathway in Sphingobacterium corticibacterium

Class: Isoprenoid biosynthesis. Proteins placed by automatic annotation (unreviewed entries).

Sub-pathway: isopentenyl diphosphate from 1-deoxy-D-xylulose 5-phosphate
Step 1 of 6: 1-deoxy-D-xylulose-5-phosphate reductoisomerase (EC 1.1.1.267). Genes: dxr (EWE74_08440, A0A4Q6XYC1)
  2-C-methyl-D-erythritol 4-phosphate + NADP(+) = 1-deoxy-D-xylulose 5-phosphate + NADPH + H(+) [RHEA:13717]
Step 2 of 6: 2-C-methyl-D-erythritol 4-phosphate cytidylyltransferase (EC 2.7.7.60). Genes: ispD (EWE74_05660, A0A4Q6XZH5)
  2-C-methyl-D-erythritol 4-phosphate + CTP + H(+) = 4-CDP-2-C-methyl-D-erythritol + diphosphate [RHEA:13429]
Step 3 of 6: 4-(cytidine 5'-diphospho)-2-C-methyl-D-erythritol kinase (EC 2.7.1.148). Genes: ispE (EWE74_02865, A0A4Q6XPE1)
  4-CDP-2-C-methyl-D-erythritol + ATP = 4-CDP-2-C-methyl-D-erythritol 2-phosphate + ADP + H(+) [RHEA:18437]
Step 4 of 6: 2-C-methyl-D-erythritol 2,4-cyclodiphosphate synthase (EC 4.6.1.12). Genes: ispF (EWE74_19435, A0A4Q6XLY5)
  4-CDP-2-C-methyl-D-erythritol 2-phosphate = 2-C-methyl-D-erythritol 2,4-cyclic diphosphate + CMP [RHEA:23864]
Step 5 of 6: (E)-4-hydroxy-3-methylbut-2-enyl-diphosphate synthase (flavodoxin) (EC 1.17.7.3); (E)-4-hydroxy-3-methylbut-2-enyl-diphosphate synthase (ferredoxin) (EC 1.17.7.1). Genes: ispG (EWE74_19400, A0A4Q6XP58)
  (2E)-4-hydroxy-3-methylbut-2-enyl diphosphate + oxidized [flavodoxin] + H2O + 2 H(+) = 2-C-methyl-D-erythritol 2,4-cyclic diphosphate + reduced [flavodoxin] [RHEA:43604]
  (2E)-4-hydroxy-3-methylbut-2-enyl diphosphate + 2 oxidized [2Fe-2S]-[ferredoxin] + H2O = 2-C-methyl-D-erythritol 2,4-cyclic diphosphate + 2 reduced [2Fe-2S]-[ferredoxin] + H(+) [RHEA:26119]
